MapMan bin: Cell cycle organisation > mitosis and meiosis > chromosome segregation > centromere assembly and maintenance
Species: Cardamine hirsuta
Database: MapMan bin assignment (PLAZA 5.0)
Identifier: 13.3.2.2
Parent bin: Cell cycle organisation > mitosis and meiosis > chromosome segregation
Child terms with annotated genes: Cell cycle organisation > mitosis and meiosis > chromosome segregation > centromere assembly and maintenance > chromosome passenger complex (CPC) (4); Cell cycle organisation > mitosis and meiosis > chromosome segregation > centromere assembly and maintenance > centromere maintenance factor (GIP) (2); Cell cycle organisation > mitosis and meiosis > chromosome segregation > centromere assembly and maintenance > histone H3 variant (CENH3) (1); Cell cycle organisation > mitosis and meiosis > chromosome segregation > centromere assembly and maintenance > CENH3-recruitment factor (KNL2/Mis18) (1)

Cell cycle organisation > mitosis and meiosis > chromosome segregation > centromere assembly and maintenance > chromosome passenger complex (CPC) (4):
- CARHR140680
- CARHR215520
- CARHR247100
- CARHR269190

Cell cycle organisation > mitosis and meiosis > chromosome segregation > centromere assembly and maintenance > centromere maintenance factor (GIP) (2):
- CARHR066880
- CARHR260420

Cell cycle organisation > mitosis and meiosis > chromosome segregation > centromere assembly and maintenance > histone H3 variant (CENH3) (1):
CARHR001070

Cell cycle organisation > mitosis and meiosis > chromosome segregation > centromere assembly and maintenance > CENH3-recruitment factor (KNL2/Mis18) (1):
- CARHR210840
